Organism: Volvox carteri
Source: PlantRegMap
Method: promoter scan with the factor's binding motif, no further support

Genes with the motif in their promoter (106):
Vocar.0001s0331, Vocar.0001s0389, Vocar.0001s0435, Vocar.0001s0536, Vocar.0001s0562, Vocar.0001s0563, Vocar.0001s0587, Vocar.0001s0588, Vocar.0001s0661, Vocar.0001s0890, Vocar.0001s0899, Vocar.0001s0935, Vocar.0001s1007, Vocar.0001s1008, Vocar.0001s1013, Vocar.0001s1134, Vocar.0001s1533, Vocar.0001s1542, Vocar.0001s1687, Vocar.0001s1797, Vocar.0002s0011, Vocar.0002s0215, Vocar.0002s0216, Vocar.0002s0388, Vocar.0002s0395,
Vocar.0002s0435, Vocar.0002s0584, Vocar.0004s0297, Vocar.0005s0028, Vocar.0005s0324, Vocar.0005s0365, Vocar.0005s0366, Vocar.0005s0377, Vocar.0005s0498, Vocar.0006s0056, Vocar.0006s0072, Vocar.0006s0457, Vocar.0007s0041, Vocar.0007s0160, Vocar.0007s0183, Vocar.0007s0247, Vocar.0007s0269, Vocar.0007s0270, Vocar.0007s0311, Vocar.0007s0327, Vocar.0008s0133, Vocar.0008s0182, Vocar.0008s0408, Vocar.0009s0082, Vocar.0009s0184,
Vocar.0009s0297, Vocar.0009s0315, Vocar.0011s0193, Vocar.0011s0242, Vocar.0012s0022, Vocar.0012s0165, Vocar.0012s0208, Vocar.0012s0226, Vocar.0013s0136, Vocar.0013s0197, Vocar.0014s0035, Vocar.0014s0036, Vocar.0014s0095, Vocar.0014s0184, Vocar.0014s0216, Vocar.0014s0225, Vocar.0014s0257, Vocar.0015s0088, Vocar.0015s0219, Vocar.0017s0004, Vocar.0017s0005, Vocar.0018s0133, Vocar.0019s0201, Vocar.0019s0216, Vocar.0019s0251,
Vocar.0019s0252, Vocar.0020s0181, Vocar.0021s0044, Vocar.0021s0169, Vocar.0022s0025, Vocar.0022s0124, Vocar.0022s0175, Vocar.0023s0082, Vocar.0023s0166, Vocar.0025s0136, Vocar.0025s0153, Vocar.0025s0188, Vocar.0027s0098, Vocar.0027s0137, Vocar.0028s0131, Vocar.0029s0021, Vocar.0030s0029, Vocar.0030s0030, Vocar.0033s0062, Vocar.0033s0164, Vocar.0034s0041, Vocar.0038s0018, Vocar.0043s0042, Vocar.0048s0001, Vocar.0055s0051,
Vocar.0064s0027, Vocar.0070s0020, Vocar.0071s0004, Vocar.0079s0012, Vocar.0083s0004, Vocar.0083s0005

Regulon: Vocar.0024s0026 targets
